L-arginine degradation via ADI pathway in Thermomonospora cellulosilytica

Class: Amino-acid degradation. Proteins placed by automatic annotation (unreviewed entries).

Sub-pathway: carbamoyl phosphate from L-arginine
Step 1 of 2: arginine deiminase (EC 3.5.3.6). Genes: arcA (HNR21_001194, A0A7W3R744)
  L-arginine + H2O = L-citrulline + NH4(+) [RHEA:19597]
